Adenosylcobalamin biosynthesis in Mangrovactinospora gilvigrisea

Class: Cofactor biosynthesis. Proteins placed by automatic annotation (unreviewed entries).

Sub-pathway: adenosylcobalamin from cob(II)yrinate a,c-diamide
Step 2 of 7: corrinoid adenosyltransferase (EC 2.5.1.17). Genes: BIV57_14165 (A0A1J7C5I0)
  2 cob(II)yrinate a,c diamide + reduced [electron-transfer flavoprotein] + 2 ATP = 2 adenosylcob(III)yrinate a,c-diamide + 2 triphosphate + oxidized [electron-transfer flavoprotein] + 3 H(+) [RHEA:11528]
  2 cob(II)alamin + reduced [electron-transfer flavoprotein] + 2 ATP = 2 adenosylcob(III)alamin + 2 triphosphate + oxidized [electron-transfer flavoprotein] + 3 H(+) [RHEA:28671]
